# RNA processing > messenger ribonucleoparticle (mRNP) export > mRNP remodeling > ATP-dependent helicase (DBP5/LOS4)

Organism: Amborella trichopoda
Source: MapMan bin assignment (PLAZA 5.0)

Genes assigned to this bin (1):
- ATR0824G239

Identifier: 16.10.3.1
Parent bin: RNA processing > messenger ribonucleoparticle (mRNP) export > mRNP remodeling
